# Carotenoid biosynthesis - Altererythrobacter epoxidivorans
KEGG pathway aep00906
Organism: Altererythrobacter epoxidivorans (Prokaryotes > Bacteria > Alphaproteobacteria > Altererythrobacter)
Derived from the reference map by orthology, which does not show that the pathway is active here.
Class: Metabolism > Metabolism of terpenoids and polyketides

Lycopene biosynthesis, geranylgeranyl-PP => lycopene (module M00097, complete in this genome):
1) Geranylgeranyl diphosphate => Prephytoene diphosphate. 2 Geranylgeranyl diphosphate <=> Diphosphate + Prephytoene diphosphate (R02065, EC 2.5.1.32). Catalysed by 15-cis-phytoene synthase: AMC99_00377, AMC99_01205.
2) Prephytoene diphosphate => 15-cis-Phytoene. Prephytoene diphosphate <=> Diphosphate + 15-cis-Phytoene (R04218, EC 2.5.1.32). Catalysed by 15-cis-phytoene synthase: AMC99_00377, AMC99_01205.
3) 15-cis-Phytoene => 15,9'-dicis-Phytofluene. Reaction R09653. No gene is listed for this step.
4) 15,9'-dicis-Phytofluene => 9,15,9'-tricis-zeta-Carotene. Reaction R09654. No gene is listed for this step.
5) 9,15,9'-tricis-zeta-Carotene => 9,9'-dicis-zeta-Carotene. Reaction R09655. No gene is listed for this step.
6) 9,9'-dicis-zeta-Carotene => 7,9,9'-tricis-Neurosporene. Reaction R09656. No gene is listed for this step.
7) 7,9,9'-tricis-Neurosporene => 7,9,7',9'-tetracis-Lycopene. Reaction R09658. No gene is listed for this step.
8) 7,9,7',9'-tetracis-Lycopene => Lycopene. Reaction R07512. No gene is listed for this step.
9) From the product of step 2: 15-cis-Phytoene => all-trans-Phytofluene. 15-cis-Phytoene + Acceptor <=> all-trans-Phytofluene + Reduced acceptor (R09692, EC 1.3.99.28, 1.3.99.29, 1.3.99.31). Catalysed by phytoene desaturase: AMC99_00379.
10) all-trans-Phytofluene => all-trans-zeta-Carotene. all-trans-Phytofluene + Acceptor <=> all-trans-zeta-Carotene + Reduced acceptor (R04787, EC 1.3.99.28, 1.3.99.29, 1.3.99.31). Catalysed by phytoene desaturase: AMC99_00379.
11) all-trans-zeta-Carotene => all-trans-Neurosporene. all-trans-zeta-Carotene + Reduced acceptor + Oxygen <=> all-trans-Neurosporene + 2 H2O + Acceptor (R04798, EC 1.3.99.26, 1.3.99.28, 1.3.99.31). Catalysed by phytoene desaturase: AMC99_00379.
12) all-trans-Neurosporene => Lycopene. all-trans-Neurosporene + Reduced acceptor + Oxygen <=> Lycopene + Acceptor + 2 H2O (R04800, EC 1.3.99.26, 1.3.99.31). Catalysed by phytoene desaturase: AMC99_00379.

Zeaxanthin biosynthesis, lycopene => beta-carotene => zeaxanthin (module M01045, complete in this genome):
1) Lycopene <=> gamma-Carotene (R05341, EC 5.5.1.19). Catalysed by lycopene beta-cyclase: AMC99_00380.
2) gamma-Carotene <=> beta-Carotene (R03824, EC 5.5.1.19). Catalysed by lycopene beta-cyclase: AMC99_00380.
3) beta-Carotene => beta-Cryptoxanthin. beta-Carotene + 2 Reduced ferredoxin + H+ + Oxygen <=> beta-Cryptoxanthin + 2 Oxidized ferredoxin + H2O (R07558, EC 1.14.15.24). Catalysed by beta-carotene 3-hydroxylase: AMC99_01700.
4) beta-Cryptoxanthin => Zeaxanthin. beta-Cryptoxanthin + 2 Reduced ferredoxin + H+ + Oxygen <=> Zeaxanthin + 2 Oxidized ferredoxin + H2O (R07559, EC 1.14.15.24). Catalysed by beta-carotene 3-hydroxylase: AMC99_01700.

Lutein biosynthesis, plants, lycopene => lutein (module M01040, partly present):
1) Lycopene => delta-Carotene. Reaction R06963. No gene is listed for this step.
2) delta-Carotene <=> alpha-Carotene (R06962, EC 5.5.1.19). Catalysed by lycopene beta-cyclase: AMC99_00380.
3) alpha-Carotene => Zeinoxanthin. alpha-Carotene + 2 Reduced ferredoxin + H+ + Oxygen <=> Zeinoxanthin + 2 Oxidized ferredoxin + H2O (R07530, EC 1.14.15.24). Catalysed by beta-carotene 3-hydroxylase: AMC99_01700.
4) Zeinoxanthin => Lutein. Reaction R07531. No gene is listed for this step.

Further reactions:
Canthaxanthin => Phoenicoxanthin. Canthaxanthin + 2 Reduced ferredoxin + H+ + Oxygen <=> Phoenicoxanthin + 2 Oxidized ferredoxin + H2O (R07568, EC 1.14.15.24). Catalysed by beta-carotene 3-hydroxylase: AMC99_01700.
Phoenicoxanthin => Astaxanthin. Phoenicoxanthin + 2 Reduced ferredoxin + H+ + Oxygen <=> Astaxanthin + 2 Oxidized ferredoxin + H2O (R07572, EC 1.14.15.24). Catalysed by beta-carotene 3-hydroxylase: AMC99_01700.
Prephytoene diphosphate => 15-cis-Phytoene. Prephytoene diphosphate <=> all-trans-Phytoene + Diphosphate (R07270, EC 2.5.1.32). Catalysed by 15-cis-phytoene synthase: AMC99_00377, AMC99_01205.
all-trans-Neurosporene <=> beta-Zeacarotene (R04801, EC 5.5.1.19). Catalysed by lycopene beta-cyclase: AMC99_00380.
beta-Zeacarotene <=> 7,8-Dihydro-beta-carotene (R07856, EC 5.5.1.19). Catalysed by lycopene beta-cyclase: AMC99_00380.
alpha-Cryptoxanthin => Lutein. alpha-Cryptoxanthin + 2 Reduced ferredoxin + H+ + Oxygen <=> Lutein + 2 Oxidized ferredoxin + H2O (R07851, EC 1.14.15.24). Catalysed by beta-carotene 3-hydroxylase: AMC99_01700.
Echinenone => 3'-Hydroxyechinenone. Echinenone + 2 Reduced ferredoxin + H+ + Oxygen <=> 3'-Hydroxyechinenone + 2 Oxidized ferredoxin + H2O (R07561, EC 1.14.15.24). Catalysed by beta-carotene 3-hydroxylase: AMC99_01700.
3'-Hydroxyechinenone => Adonixanthin. 3'-Hydroxyechinenone + 2 Reduced ferredoxin + H+ + Oxygen <=> Adonixanthin + 2 Oxidized ferredoxin + H2O (R07569, EC 1.14.15.24). Catalysed by beta-carotene 3-hydroxylase: AMC99_01700.
Echinenone => 3-Hydroxyechinenone. Echinenone + 2 Reduced ferredoxin + H+ + Oxygen <=> 3-Hydroxyechinenone + 2 Oxidized ferredoxin + H2O (R07562, EC 1.14.15.24). Catalysed by beta-carotene 3-hydroxylase: AMC99_01700.
3-Hydroxyechinenone => Adonixanthin. 3-Hydroxyechinenone + 2 Reduced ferredoxin + H+ + Oxygen <=> Adonixanthin + 2 Oxidized ferredoxin + H2O (R07570, EC 1.14.15.24). Catalysed by beta-carotene 3-hydroxylase: AMC99_01700.

Modules complete in this genome:
Lycopene biosynthesis, geranylgeranyl-PP => lycopene (M00097)
Zeaxanthin biosynthesis, lycopene => beta-carotene => zeaxanthin (M01045)
